Protein lipoylation via endogenous pathway in Histidinibacterium lentulum

Class: Protein modification. Proteins placed by automatic annotation (unreviewed entries).

Sub-pathway: protein N(6)-(lipoyl)lysine from octanoyl-[acyl-carrier-protein]
Step 1 of 2: lipoyl(octanoyl) transferase (EC 2.3.1.181). Genes: lipB (EAT49_17155, A0A3N2QS01)
  octanoyl-[ACP] + L-lysyl-[protein] = N(6)-octanoyl-L-lysyl-[protein] + holo-[ACP] + H(+) [RHEA:17665]
Step 2 of 2: lipoyl synthase (EC 2.8.1.8). Genes: lipA (EAT49_01945, A0A3N2R9S3)
  [[Fe-S] cluster scaffold protein carrying a second [4Fe-4S](2+) cluster] + N(6)-octanoyl-L-lysyl-[protein] + 2 oxidized [2Fe-2S]-[ferredoxin] + 2 S-adenosyl-L-methionine + 4 H(+) = [[Fe-S] cluster scaffold protein] + N(6)-[(R)-dihydrolipoyl]-L-lysyl-[protein] + 4 Fe(3+) + 2 hydrogen sulfide + 2 5'-deoxyadenosine + 2 L-methionine + 2 reduced [2Fe-2S]-[ferredoxin] [RHEA:16585]
